Photosynthesis > photophosphorylation > photosystem II > assembly
Actinidia chinensis, MapMan bin assignment (PLAZA 5.0)

Identifier: 1.1.1.3
Parent bin: Photosynthesis > photophosphorylation > photosystem II
Child terms with annotated genes: Photosynthesis > photophosphorylation > photosystem II > assembly > assembly factor (LPA1) (1); Photosynthesis > photophosphorylation > photosystem II > assembly > assembly factor (Psb29) (2); Photosynthesis > photophosphorylation > photosystem II > assembly > assembly factor (Psb32) (1); Photosynthesis > photophosphorylation > photosystem II > assembly > stabilizing factor (Psb33) (1); Photosynthesis > photophosphorylation > photosystem II > assembly > assembly factor (PAM68) (1); Photosynthesis > photophosphorylation > photosystem II > assembly > assembly factor (RBD1) (2); Photosynthesis > photophosphorylation > photosystem II > assembly > chaperone-like assembly factor (SCO2/CYO1) (2); Photosynthesis > photophosphorylation > photosystem II > assembly > assembly factor (TerC) (2); Photosynthesis > photophosphorylation > photosystem II > assembly > assembly factor (LTO1) (2); Photosynthesis > photophosphorylation > photosystem II > assembly > psbA-translation activator (HCF173) (1); Photosynthesis > photophosphorylation > photosystem II > assembly > assembly factor (LPA2) (1); Photosynthesis > photophosphorylation > photosystem II > assembly > psbJ/psbN-translation activator (LPE1) (2); Photosynthesis > photophosphorylation > photosystem II > assembly > thioredoxin (TRX-M) (9); Photosynthesis > photophosphorylation > photosystem II > assembly > LHCII-stabilizing factor  (SEP3) (3); Photosynthesis > photophosphorylation > photosystem II > assembly > membrane fusion protein (VIPP) (2); Photosynthesis > photophosphorylation > photosystem II > assembly > thylakoid biogenesis factor (CPSFL1) (1); Photosynthesis > photophosphorylation > photosystem II > assembly > protein-folding catalyst (FKBP20-2) (1); Photosynthesis > photophosphorylation > photosystem II > assembly > assembly factor (LPA3) (1); Photosynthesis > photophosphorylation > photosystem II > assembly > assembly factor (HCF106) (2); Photosynthesis > photophosphorylation > photosystem II > assembly > assembly factor (HCF136) (2); Photosynthesis > photophosphorylation > photosystem II > assembly > assembly factor (HCF243) (3); Photosynthesis > photophosphorylation > photosystem II > assembly > HCF244-OHP assembly factor complex (4); Photosynthesis > photophosphorylation > photosystem II > assembly > regulatory protein (Psb27) (2); Photosynthesis > photophosphorylation > photosystem II > assembly > regulatory protein (Psb28) (2)

Photosynthesis > photophosphorylation > photosystem II > assembly > assembly factor (LPA1) (1):
Actinidia24835

Photosynthesis > photophosphorylation > photosystem II > assembly > assembly factor (Psb29) (2):
- Actinidia12466
- Actinidia18535

Photosynthesis > photophosphorylation > photosystem II > assembly > assembly factor (Psb32) (1):
Actinidia23608

Photosynthesis > photophosphorylation > photosystem II > assembly > stabilizing factor (Psb33) (1):
Actinidia23025

Photosynthesis > photophosphorylation > photosystem II > assembly > assembly factor (PAM68) (1):
Actinidia01270

Photosynthesis > photophosphorylation > photosystem II > assembly > assembly factor (RBD1) (2):
Actinidia05760, Actinidia30919

Photosynthesis > photophosphorylation > photosystem II > assembly > chaperone-like assembly factor (SCO2/CYO1) (2):
- Actinidia12953
- Actinidia00443

Photosynthesis > photophosphorylation > photosystem II > assembly > assembly factor (TerC) (2):
Actinidia11228, Actinidia19727

Photosynthesis > photophosphorylation > photosystem II > assembly > assembly factor (LTO1) (2):
Actinidia17396, Actinidia22932

Photosynthesis > photophosphorylation > photosystem II > assembly > psbA-translation activator (HCF173) (1):
- Actinidia21901

Photosynthesis > photophosphorylation > photosystem II > assembly > assembly factor (LPA2) (1):
- Actinidia25024

Photosynthesis > photophosphorylation > photosystem II > assembly > psbJ/psbN-translation activator (LPE1) (2):
Actinidia36147 Actinidia05956

Photosynthesis > photophosphorylation > photosystem II > assembly > thioredoxin (TRX-M) (9):
- Actinidia03442
- Actinidia09678
- Actinidia12815
- Actinidia15169
- Actinidia16586
- Actinidia17869
- Actinidia18765
- Actinidia27959
- Actinidia29509

Photosynthesis > photophosphorylation > photosystem II > assembly > LHCII-stabilizing factor  (SEP3) (3):
- Actinidia31493
- Actinidia10865
- Actinidia01034

Photosynthesis > photophosphorylation > photosystem II > assembly > membrane fusion protein (VIPP) (2):
- Actinidia03270
- Actinidia27105

Photosynthesis > photophosphorylation > photosystem II > assembly > thylakoid biogenesis factor (CPSFL1) (1):
Actinidia19114

Photosynthesis > photophosphorylation > photosystem II > assembly > protein-folding catalyst (FKBP20-2) (1):
- Actinidia12651

Photosynthesis > photophosphorylation > photosystem II > assembly > assembly factor (LPA3) (1):
Actinidia18250

Photosynthesis > photophosphorylation > photosystem II > assembly > assembly factor (HCF106) (2):
- Actinidia20875
- Actinidia34140

Photosynthesis > photophosphorylation > photosystem II > assembly > assembly factor (HCF136) (2):
- Actinidia38413
- Actinidia13710

Photosynthesis > photophosphorylation > photosystem II > assembly > assembly factor (HCF243) (3):
Actinidia07500, Actinidia14383, Actinidia35234

Photosynthesis > photophosphorylation > photosystem II > assembly > HCF244-OHP assembly factor complex (4):
- Actinidia11275
- Actinidia20559
- Actinidia18011
- Actinidia17771

Photosynthesis > photophosphorylation > photosystem II > assembly > regulatory protein (Psb27) (2):
- Actinidia09875
- Actinidia11067

Photosynthesis > photophosphorylation > photosystem II > assembly > regulatory protein (Psb28) (2):
Actinidia23700, Actinidia09513
